Pym1
Organism: Rattus norvegicus (translated from human by orthology)
Identifier: A0A8I6GKW1

Regulation collected from pathway and interaction resources:
1. Foxp3 regulates transcription of Pym1 [HTRIdb; PMID 20554955]
2. Binding partners, no direction known: A6IM92 [HINT, IntAct; PMID 16209946, 19410547, 19478851, 23084401, 25616068, 33961781, 18066079]; Magoh [HINT, IntAct; PMID 16209946, 19410547, 19478851, 23084401, 25616068, 33961781, 18066079]; Prnp [Lit-BM-17, SPIKE; PMID 18482256]